MapMan bin: Coenzyme metabolism > NAD/NADP biosynthesis > de-novo pathway > quinolinate phosphoribosyl transferase
Species: Digitaria exilis
Database: MapMan bin assignment (PLAZA 5.0)
Identifier: 7.9.1.3
Parent bin: Coenzyme metabolism > NAD/NADP biosynthesis > de-novo pathway

Genes assigned to this bin (2):
- Dexi2A01G0025490
- Dexi2B01G0024090
